Organism: Cricetibacter osteomyelitidis. Proteins placed by automatic annotation (unreviewed entries).

Sub-pathway: S-adenosyl-L-methionine from L-methionine
Step 1 of 1: methionine adenosyltransferase (EC 2.5.1.6). Genes: metK (EDC44_12126, A0A4R2SVJ9)
  L-methionine + ATP + H2O = S-adenosyl-L-methionine + phosphate + diphosphate [RHEA:21080]

Pathway: S-adenosyl-L-methionine biosynthesis (amino-acid biosynthesis) in Cricetibacter osteomyelitidis.
